Pyridoxine 5'-phosphate biosynthesis in Phyllobacterium myrsinacearum

Class: Cofactor biosynthesis. Proteins placed by automatic annotation (unreviewed entries).

Sub-pathway: pyridoxine 5'-phosphate from D-erythrose 4-phosphate
Step 4 of 5: 4-hydroxythreonine-4-phosphate dehydrogenase (EC 1.1.1.262). Genes: pdxA (C5750_19385, A0A2S9JDQ0), pdxA (FHW16_000197, A0A839EDW1)
  4-(phosphooxy)-L-threonine + NAD(+) = 3-amino-2-oxopropyl phosphate + CO2 + NADH [RHEA:32275]
Step 5 of 5: pyridoxine 5'-phosphate synthase (EC 2.6.99.2). Genes: pdxJ (C5750_02355, A0A2S9JZW4), pdxJ (FHW16_002363, A0A839EFB2)
  3-amino-2-oxopropyl phosphate + 1-deoxy-D-xylulose 5-phosphate = pyridoxine 5'-phosphate + phosphate + 2 H2O + H(+) [RHEA:15265]
